Organism: Oceanobacillus arenosus. Proteins placed by automatic annotation (unreviewed entries).

Sub-pathway: CO(2) and NH(3) from urea (urease route)
Step 1 of 1: urease (EC 3.5.1.5). Genes: ureA (CWR48_17495, A0A3D8PK28), ureB (CWR48_17490, A0A3D8PLA0), ureC (CWR48_17485, A0A3D8PMH6)
  urea + 2 H2O + H(+) = hydrogencarbonate + 2 NH4(+) [RHEA:20557]

Pathway: urea degradation (nitrogen metabolism) in Oceanobacillus arenosus.
